One subsystem of 16bestgem Fistulifera solaris, a genome-scale metabolic model of Fistulifera solaris: 7 reactions and 25 genes.

reaction | equation | compartment | EC | gene rule | PMID
aspartate-semialdehyde dehydrogenase | L-aspartate 4-semialdehyde + phosphate + NADP+ <-> L-aspartyl-4-phosphate + NADPH + H+ | cytosol | - | FisN_14Lu089 | -
bifunctional aspartokinase / homoserine dehydrogenase 1 | L-aspartate + ATP -> L-aspartyl-4-phosphate + ADP | cytosol | - | (FisN_15Hh161 and FisN_15Lh161) or (FisN_17Hh303 and FisN_17Lh303) or (FisN_33Lh028 and FisN_33Hh028) or (FisN_13Lh117 and FisN_13Hh117 and FisN_4Lh118 and FisN_4Hh118) | -
diaminopimelate epimerase | L,L-diaminopimelate <-> meso-diaminopimelate | cytosol | - | FisN_8Lh287 and FisN_8Hh287 | -
diaminopimelate decarboxylase | meso-diaminopimelate + H+ -> L-lysine + CO2 | cytosol | - | FisN_6Hh099 and FisN_6Lh099 | -
4-hydroxy-tetrahydrodipicolinate synthase | pyruvate + L-aspartate 4-semialdehyde -> (2S,4S)-4-hydroxy-2,3,4,5-tetrahydrodipicolinate + H2O + H+ | cytosol | - | (FisN_9Hh403 and FisN_9Lh403) or (FisN_21Hh044 and FisN_21Lh044) | -
4-hydroxy-tetrahydrodipicolinate reductase | (2S,4S)-4-hydroxy-2,3,4,5-tetrahydrodipicolinate + NAD(P)H + H+ -> (S)-2,3,4,5-tetrahydrodipicolinate + NAD(P)+ + H2O | cytosol | - | FisN_1Lh691 and FisN_1Hh691 | -
LL-diaminopimelate aminotransferase | L,L-diaminopimelate + 2-oxoglutarate <-> (S)-2,3,4,5-tetrahydrodipicolinate + L-glutamate + H2O + H+ | cytosol | - | (FisN_6Lh204 and FisN_6Hh204) or (FisN_1Hh424 and FisN_1Lh424) | -

Genes: FisN_14Lu089, FisN_15Hh161, FisN_15Lh161, FisN_17Hh303, FisN_17Lh303, FisN_33Lh028, FisN_33Hh028, FisN_13Lh117, FisN_13Hh117, FisN_4Lh118, FisN_4Hh118, FisN_6Hh099, FisN_6Lh099, FisN_8Lh287, FisN_8Hh287, FisN_9Hh403, FisN_9Lh403, FisN_21Hh044, FisN_21Lh044, FisN_1Lh691, FisN_1Hh691, FisN_6Lh204, FisN_6Hh204, FisN_1Hh424, FisN_1Lh424

Subsystem: L-lysine biosynthesis VI